A KEGG organism pathway
Organism: Ascidia mentula (solitary sea squirt)
Genes are placed on KEGG's reference pathway by orthology. The organism may not use every step.
Only part of this genome's gene assignments is listed here.

[Reactions]
Leukotriene A4 => Leukotriene B4. Leukotriene A4 + H2O <=> Leukotriene B4 (R03057, EC 3.3.2.6). Catalysed by leukotriene-A4 hydrolase: LOC145917901 (145917901).

Name of this pathway: Arachidonic acid metabolism - Ascidia mentula (solitary sea squirt)
KEGG pathway amen00590
Class: Metabolism > Lipid metabolism
